Organism: Picea sitchensis. Proteins placed by automatic annotation (unreviewed entries).

Sub-pathway: CoA from (R)-pantothenate
Step 1 of 5: pantothenate kinase (EC 2.7.1.33). Genes: C0PQ15
  (R)-pantothenate + ATP = (R)-4'-phosphopantothenate + ADP + H(+) [RHEA:16373]
  (R)-4'-phosphopantetheine + H2O = (R)-pantetheine + phosphate [RHEA:68328]
  (R)-4'-phosphopantetheine sulfonate + H2O = (R)-pantetheine sulfonate + phosphate [RHEA:68336]

Pathway: coenzyme A biosynthesis (cofactor biosynthesis) in Picea sitchensis.
